Hip1r
Organism: Mus musculus (translated from human by orthology)
Identifier: Q9JKY5
Protein name: Huntingtin-interacting protein 1-related protein

Regulation collected from pathway and interaction resources:
Ar (Androgen receptor) regulates transcription of Hip1r [HTRIdb; PMID 20610535]
Foxp1 represses transcription of Hip1r [ExTRI, SIGNOR, TRRUST, DoRothEA confidence D; PMID 23884370]
Foxp3 (Forkhead box protein P3) regulates transcription of Hip1r [HTRIdb; PMID 20554955]
Binding partners, no direction known: Actb [BioGRID, HINT; PMID 16415883, 11889126]; Clta [HINT, HPRD; PMID 31672988, 35271311, 11889126, 15533940]; Cltb [HINT, HPRD; PMID 15533941, 26496610, 31672988, 11889126, 1189126, 15533940]; Hip1 [HINT, HPRD; PMID 11063258, 11889126, 33961781, 35271311]; Hip1r [DIP, HINT, HPRD; PMID 16415883, 15533940]; Ndc80 [HINT, HuRI; PMID 33961781]